Organism: Rattus norvegicus

Receptors in cell-cell communication lists:
1. Itga3: listed by ConnectomeDB2025; inferred from the human pair; PMID 16413178, 16571677, 23236172
2. Itga6: listed by ConnectomeDB2025; inferred from the human pair; PMID 12123670, 16413178
3. Itgb1 (Integrin beta-1): listed by ConnectomeDB2025; inferred from the human pair; PMID 12123670, 16413178, 2032285
4. Itgb4 (Integrin beta-4): listed by ConnectomeDB2025; inferred from the human pair; PMID 16413178, 16571677
5. Sdc2 (Syndecan-2): listed by ConnectomeDB2025; inferred from the human pair; PMID 11373281
6. Sdc4 (Syndecan-4): listed by ConnectomeDB2025; inferred from the human pair; PMID 11373281

Ligand: Lama3